Organism: Haliaeetus albicilla. Proteins placed by automatic annotation (unreviewed entries).

Sub-pathway: (S)-3-hydroxy-3-methylglutaryl-CoA from 3-isovaleryl-CoA
Step 1 of 3: isovaleryl-CoA dehydrogenase (EC 1.3.8.4); short-chain acyl-CoA dehydrogenase (EC 1.3.8.1). Genes: Ivd (HALALB_R12587, A0A7K7NB71)
  3-methylbutanoyl-CoA + oxidized [electron-transfer flavoprotein] + H(+) = 3-methylbut-2-enoyl-CoA + reduced [electron-transfer flavoprotein] [RHEA:12276]
  butanoyl-CoA + oxidized [electron-transfer flavoprotein] + H(+) = (2E)-butenoyl-CoA + reduced [electron-transfer flavoprotein] [RHEA:24004]
  hexanoyl-CoA + oxidized [electron-transfer flavoprotein] + H(+) = (2E)-hexenoyl-CoA + reduced [electron-transfer flavoprotein] [RHEA:43464]
  pentanoyl-CoA + oxidized [electron-transfer flavoprotein] + H(+) = (2E)-pentenoyl-CoA + reduced [electron-transfer flavoprotein] [RHEA:43456]
Step 2 of 3: methylcrotonoyl-CoA carboxylase (EC 6.4.1.4). Genes: Mccc2_0 (HALALB_R10240, A0A7K7NL60), Mccc2_1 (HALALB_R15459, A0A7K7NV46)
  3-methylbut-2-enoyl-CoA + hydrogencarbonate + ATP = 3-methyl-(2E)-glutaconyl-CoA + ADP + phosphate + H(+) [RHEA:13589]

Pathway: L-leucine degradation (amino-acid degradation) in Haliaeetus albicilla.
